Other Amino Acid Metabolism in Euryhalocaulis caribicus JL2009
Subsystem of EMBL GEMs Euryhalocaulis caribicus JL2009, a genome-scale metabolic model of Euryhalocaulis caribicus JL2009. It holds 3 reactions and 6 genes.
The model file names no subsystems; reactions are grouped by the subsystem or pathway that their identifiers have in BiGG, VMH, KEGG or MetaCyc, so a group may be only a fragment of its pathway.

1. Choline dehydrogenase, EC 1.1.1.1
   Choline + NAD+ → Betaine aldehyde + H+ + NADH  (cytosol)
   Genes: WP_022696395.1 or WP_022697153.1 or WP_022698770.1

2. D amino acid oxidase, EC 1.4.3.3
   D-Alanine + H2O + O2 → Hydrogen peroxide + Ammonium + Pyruvate  (cytosol)
   Genes: WP_022697631.1

3. G glutamyltransferase, EC 2.3.2.2
   L-Alanine + Reduced glutathione → Cys-Gly + 5 L Glutamyl L alanine  (cytosol)
   Genes: WP_022696359.1 and WP_022697581.1